One subsystem of L2_c (haecon-GEM), a genome-scale metabolic model of Haemonchus contortus: 11 reactions and 11 genes.

- ADP + CTP ⇌ ATP + CDP in the mitochondria. ATP:CDP phosphotransferase (EC 2.7.4.6), encoded by V3C99_006384.
- ADP + dUTP → ATP + dUDP in the cytosol. ATP:dUDP phosphotransferase (EC 2.7.4.6), encoded by V3C99_006384.
- ATP + dUDP → ADP + dUTP in the mitochondria. ATP:dUDP phosphotransferase (EC 2.7.4.6), encoded by V3C99_006384.
- ADP + dTTP → ATP + dTDP in the cytosol. ATP:dTDP phosphotransferase (EC 2.7.4.6), encoded by V3C99_006384.
- ADP + dTDP → ATP + dTMP in the cytosol. ATP:dTMP phosphotransferase (EC 2.7.4.12, 2.7.4.9), encoded by V3C99_010977.
- H+ + NADPH + oxidized thioredoxin → NADP+ + thioredoxin in the cytosol. NADPH:oxidized-thioredoxin oxidoreductase (EC 1.8.1.9), encoded by V3C99_009732.
- ADP + UDP ⇌ ATP + UMP in the cytosol. ATP:UMP phosphotransferase (EC 2.7.4.14, 2.7.4.4), encoded by V3C99_013510.
- 5,10-methylene-THF + dUMP → dihydrofolate + dTMP in the cytosol. 5,10-Methylenetetrahydrofolate:dUMP C-methyltransferase (EC 2.1.1.45), encoded by V3C99_006240.
- cytidine + dUTP → CMP + dUDP + H+ in the cytosol. MAR04676 (EC 2.7.1.48), encoded by V3C99_009409 or V3C99_015901 or V3C99_015902.
- thioredoxin + UTP → dUTP + H2O + oxidized thioredoxin in the mitochondria. 2'-deoxyuridine 5'-triphosphate:oxydized-thioredoxin 2'-oxidoreductase (EC 1.17.4.1), encoded by (V3C99_000041 and V3C99_001910 and V3C99_014447) or (V3C99_000041 and V3C99_001910).
- ATP + dTMP → ADP + dTDP in the mitochondria. DTMP Kinase in Mitochondria, encoded by V3C99_010977.

Subsystem: Pyrimidine metabolism